Organism: Neotamlana nanhaiensis. Proteins placed by automatic annotation (unreviewed entries).

Sub-pathway: L-serine from 3-phospho-D-glycerate
Step 2 of 3: phosphoserine transaminase (EC 2.6.1.52). Genes: serC (PK35_14685, A0A0D7VWV3)
  O-phospho-L-serine + 2-oxoglutarate = 3-phosphooxypyruvate + L-glutamate [RHEA:14329]
  4-(phosphooxy)-L-threonine + 2-oxoglutarate = (R)-3-hydroxy-2-oxo-4-phosphooxybutanoate + L-glutamate [RHEA:16573]
Step 3 of 3: phosphoserine phosphatase (EC 3.1.3.3). Genes: PK35_08640 (A0A0D7W1M0)
  O-phospho-L-serine + H2O = L-serine + phosphate [RHEA:21208]
  O-phospho-D-serine + H2O = D-serine + phosphate [RHEA:24873]

Pathway: L-serine biosynthesis (amino-acid biosynthesis) in Neotamlana nanhaiensis.
